A KEGG organism pathway
Organism: Ogataea parapolymorpha (Eukaryotes > Fungi > Ascomycetes > Pichiomycetes)
Genes are placed on KEGG's reference pathway by orthology. The organism may not use every step.

Reaction sequence 1:
1) Phosphoenolpyruvate + D-Erythrose 4-phosphate => 2-Dehydro-3-deoxy-D-arabino-heptonate 7-phosphate. Phosphoenolpyruvate + D-Erythrose 4-phosphate + H2O <=> 2-Dehydro-3-deoxy-D-arabino-heptonate 7-phosphate + Orthophosphate (R01826, EC 2.5.1.54). Catalysed by 3-deoxy-7-phosphoheptulonate synthase: HPODL_03668, HPODL_00199, HPODL_00325.
2) 2-Dehydro-3-deoxy-D-arabino-heptonate 7-phosphate => 3-Dehydroquinate. 2-Dehydro-3-deoxy-D-arabino-heptonate 7-phosphate <=> 3-Dehydroquinate + Orthophosphate (R03083, EC 4.2.3.4). Catalysed by pentafunctional AROM polypeptide: HPODL_04497.
3) 3-Dehydroquinate <=> 3-Dehydroshikimate. 3-Dehydroquinate <=> 3-Dehydroshikimate + H2O (R03084, EC 4.2.1.10). Catalysed by pentafunctional AROM polypeptide: HPODL_04497.
4) 3-Dehydroshikimate <=> Shikimate. Shikimate + NADP+ <=> 3-Dehydroshikimate + NADPH + H+ (R02413, EC 1.1.1.25). Catalysed by pentafunctional AROM polypeptide: HPODL_04497.
5) Shikimate => Shikimate 3-phosphate. ATP + Shikimate <=> ADP + Shikimate 3-phosphate (R02412, EC 2.7.1.71). Catalysed by pentafunctional AROM polypeptide: HPODL_04497.
6) Shikimate 3-phosphate <=> 5-O-(1-Carboxyvinyl)-3-phosphoshikimate. Phosphoenolpyruvate + Shikimate 3-phosphate <=> Orthophosphate + 5-O-(1-Carboxyvinyl)-3-phosphoshikimate (R03460, EC 2.5.1.19). Catalysed by pentafunctional AROM polypeptide: HPODL_04497.
7) 5-O-(1-Carboxyvinyl)-3-phosphoshikimate => Chorismate. 5-O-(1-Carboxyvinyl)-3-phosphoshikimate <=> Chorismate + Orthophosphate (R01714, EC 4.2.3.5). Catalysed by chorismate synthase: HPODL_04377.

Reaction sequence 2:
1) Chorismate <=> Prephenate (R01715, EC 5.4.99.5). Catalysed by chorismate mutase: HPODL_03475.
2) Prephenate => Phenylpyruvate. Prephenate <=> Phenylpyruvate + H2O + CO2 (R01373, EC 4.2.1.51). Catalysed by prephenate dehydratase: HPODL_01379.
3) Phenylpyruvate <=> L-Phenylalanine. L-Phenylalanine + 2-Oxoglutarate <=> Phenylpyruvate + L-Glutamate (R00694, EC 2.6.1.1, 2.6.1.5, 2.6.1.57, 2.6.1.9). Catalysed by histidinol-phosphate aminotransferase: HPODL_04968; aromatic amino acid aminotransferase I / 2-aminoadipate transaminase: HPODL_01516, HPODL_01574; aromatic amino acid aminotransferase II: HPODL_02093; aspartate aminotransferase, cytoplasmic: HPODL_02844; aspartate aminotransferase, mitochondrial: HPODL_01819.

Reaction sequence 3:
1) Chorismate <=> Prephenate. Reaction R01715 (HPODL_03475), as in step 1 of reaction sequence 2.
2) Prephenate <=> 3-(4-Hydroxyphenyl)pyruvate. Prephenate + NADP+ <=> 3-(4-Hydroxyphenyl)pyruvate + CO2 + NADPH + H+ (R01730, EC 1.3.1.13). Catalysed by prephenate dehydrogenase (NADP+): HPODL_00442.
3) 3-(4-Hydroxyphenyl)pyruvate <=> L-Tyrosine. L-Tyrosine + 2-Oxoglutarate <=> 3-(4-Hydroxyphenyl)pyruvate + L-Glutamate (R00734, EC 2.6.1.1, 2.6.1.5, 2.6.1.57, 2.6.1.9). Catalysed by histidinol-phosphate aminotransferase: HPODL_04968; aromatic amino acid aminotransferase I / 2-aminoadipate transaminase: HPODL_01516, HPODL_01574; aromatic amino acid aminotransferase II: HPODL_02093; aspartate aminotransferase, cytoplasmic: HPODL_02844; aspartate aminotransferase, mitochondrial: HPODL_01819.

Further reactions:
  Chorismate => Anthranilate. Chorismate + Ammonia <=> Anthranilate + Pyruvate + H2O (R00985, EC 4.1.3.27). Catalysed by anthranilate synthase component I: HPODL_00857.
  Chorismate => Anthranilate. Chorismate + L-Glutamine <=> Anthranilate + Pyruvate + L-Glutamate (R00986, EC 4.1.3.27). Catalysed by anthranilate synthase component I: HPODL_00857.
  Anthranilate <=> N-(5-Phospho-D-ribosyl)anthranilate. N-(5-Phospho-D-ribosyl)anthranilate + Diphosphate <=> Anthranilate + 5-Phospho-alpha-D-ribose 1-diphosphate (R01073, EC 2.4.2.18). Catalysed by anthranilate phosphoribosyltransferase: HPODL_04630.
  N-(5-Phospho-D-ribosyl)anthranilate <=> 1-(2-Carboxyphenylamino)-1-deoxy-D-ribulose 5-phosphate (R03509, EC 5.3.1.24). Catalysed by phosphoribosylanthranilate isomerase: HPODL_02620.
  Indoleglycerol phosphate <=> L-Tryptophan. L-Serine + Indoleglycerol phosphate <=> L-Tryptophan + D-Glyceraldehyde 3-phosphate + H2O (R02722, EC 4.2.1.20). Catalysed by tryptophan synthase: HPODL_02283.
  L-Arogenate => L-Phenylalanine. L-Arogenate <=> L-Phenylalanine + H2O + CO2 (R00691, EC 4.2.1.51). Catalysed by prephenate dehydratase: HPODL_01379.
  Phenylpyruvate <=> L-Phenylalanine. L-Phenylalanine + Pyruvate <=> Phenylpyruvate + L-Alanine (R00692, EC 2.6.1.58). Catalysed by aromatic amino acid aminotransferase II: HPODL_02093.
  L-Tyrosine <=> 3-(4-Hydroxyphenyl)pyruvate. L-Tyrosine + Pyruvate <=> 3-(4-Hydroxyphenyl)pyruvate + L-Alanine (R09254, EC 2.6.1.58). Catalysed by aromatic amino acid aminotransferase II: HPODL_02093.
  Quinate <=> 3-Dehydroquinate. Quinate + NAD+ <=> 3-Dehydroquinate + NADH + H+ (R01872, EC 1.1.1.24). Catalysed by quinate dehydrogenase: HPODL_00009.

Name of this pathway: Phenylalanine, tyrosine and tryptophan biosynthesis - Ogataea parapolymorpha
KEGG pathway opa00400
Class: Metabolism > Amino acid metabolism

Modules complete in this genome:
  Shikimate pathway, phosphoenolpyruvate + erythrose-4P => chorismate (M00022)
  Phenylalanine biosynthesis, chorismate => phenylpyruvate => phenylalanine (M00024)
  Tyrosine biosynthesis, chorismate => HPP => tyrosine (M00025)
